Pathway: Glycine, serine and threonine metabolism - Bombus vosnesenskii (yellow-faced bumblebee)
KEGG pathway bvk00260
Organism: Bombus vosnesenskii (yellow-faced bumblebee) (Eukaryotes > Animals > Insects > Hymenoptera)
Projected from a reference pathway through KEGG orthologs, so not all of it need apply to this organism.
Class: Metabolism > Amino acid metabolism

Serine biosynthesis, glycerate-3P => serine (module M00020, complete in this genome):
1. 3-Phospho-D-glycerate <=> 3-Phosphonooxypyruvate. 3-Phospho-D-glycerate + NAD+ <=> 3-Phosphonooxypyruvate + NADH + H+ (R01513, EC 1.1.1.95). Catalysed by D-3-phosphoglycerate dehydrogenase / 2-oxoglutarate reductase: 117240657.
2. 3-Phosphonooxypyruvate <=> O-Phospho-L-serine. O-Phospho-L-serine + 2-Oxoglutarate <=> 3-Phosphonooxypyruvate + L-Glutamate (R04173, EC 2.6.1.52). Catalysed by phosphoserine aminotransferase: 117232382.
3. O-Phospho-L-serine => L-Serine. O-Phospho-L-serine + H2O <=> L-Serine + Orthophosphate (R00582, EC 3.1.3.3). Catalysed by phosphoserine phosphatase: aay (117236217).

Glycine cleavage system (module M00621, complete in this genome):
1. Glycine + Lipoylprotein <=> [Protein]-S8-aminomethyldihydrolipoyllysine + CO2 (R03425, EC 1.4.4.2). Catalysed by glycine cleavage system P protein (glycine dehydrogenase): 117236441.
2. [Protein]-S8-aminomethyldihydrolipoyllysine + Tetrahydrofolate <=> Dihydrolipoylprotein + 5,10-Methylenetetrahydrofolate + Ammonia (R04125, EC 2.1.2.10). Catalysed by glycine cleavage system T protein (aminomethyltransferase): 117232872.
3. Dihydrolipoylprotein => Lipoylprotein. Dihydrolipoylprotein + NAD+ <=> Lipoylprotein + NADH + H+ (R03815, EC 1.8.1.4). Catalysed by dihydrolipoyl dehydrogenase: 117241790.
4. From the substrate of step 2: Glycine + Tetrahydrofolate => Ammonia + 5,10-Methylenetetrahydrofolate. Glycine + Tetrahydrofolate + NAD+ <=> 5,10-Methylenetetrahydrofolate + Ammonia + CO2 + NADH + H+ (R01221, EC 1.4.1.27). Catalysed by glycine cleavage system P protein (glycine dehydrogenase): 117236441; dihydrolipoyl dehydrogenase: 117241790; glycine cleavage system T protein (aminomethyltransferase): 117232872; glycine cleavage system H protein: ppl (117233162).

Cysteine biosynthesis, homocysteine + serine => cysteine (module M00338, complete in this genome):
1. L-Serine + L-Homocysteine => L-Cystathionine. L-Serine + L-Homocysteine <=> L-Cystathionine + H2O (R01290, EC 4.2.1.22). Catalysed by cystathionine beta-synthase: Cbs (117231499).
2. L-Cystathionine <=> L-Cysteine. L-Cystathionine + H2O <=> L-Cysteine + Ammonia + 2-Oxobutanoate (R01001, EC 4.4.1.1). Catalysed by cystathionine gamma-lyase: Cth (117232244).

Further reactions:
  Glycine <=> L-Serine. 5,10-Methylenetetrahydrofolate + Glycine + H2O <=> Tetrahydrofolate + L-Serine (R00945, EC 2.1.2.1). Catalysed by glycine hydroxymethyltransferase: Shmt (117231296).
  L-Serine => Pyruvate. L-Serine <=> Pyruvate + Ammonia (R00220, EC 4.3.1.19). Catalysed by threonine dehydratase: Srr (117231002).
  Sarcosine => Glycine. Sarcosine + Tetrahydrofolate + Electron-transferring flavoprotein <=> Glycine + 5,10-Methylenetetrahydrofolate + Reduced electron-transferring flavoprotein (R00611, EC 1.5.8.3). Catalysed by sarcosine dehydrogenase: 117235543.
  Betaine aldehyde => Betaine. Betaine aldehyde + NAD+ + H2O <=> Betaine + NADH + 2 H+ (R02565, EC 1.2.1.8). Catalysed by aldehyde dehydrogenase family 7 member A1: Aldh7A1 (117232657).
  Betaine aldehyde => Betaine. Betaine aldehyde + NADP+ + H2O <=> Betaine + NADPH + 2 H+ (R02566, EC 1.2.1.8). Catalysed by aldehyde dehydrogenase family 7 member A1: Aldh7A1.
  L-Threonine <=> Glycine. L-Threonine <=> Glycine + Acetaldehyde (R00751, EC 4.1.2.48). Catalysed by threonine aldolase: 117237278.
  Glycine <=> Sarcosine. S-Adenosyl-L-methionine + Glycine <=> S-Adenosyl-L-homocysteine + Sarcosine (R00367, EC 2.1.1.20). Catalysed by glycine N-methyltransferase: Gnmt (117231350).
  Glycine <=> L-2-Amino-3-oxobutanoic acid. Acetyl-CoA + Glycine <=> CoA + L-2-Amino-3-oxobutanoic acid (R00371, EC 2.3.1.29). Catalysed by glycine C-acetyltransferase: Gcat (117232842).
  Aminoacetone => Methylglyoxal. Aminoacetone + H2O + Oxygen <=> Methylglyoxal + Ammonia + Hydrogen peroxide (R02529, EC 1.4.3.4). Catalysed by monoamine oxidase: 117242781.
  Glycine <=> Glyoxylate. Glycine + 2-Oxoglutarate <=> Glyoxylate + L-Glutamate (R00372, EC 2.6.1.44). Catalysed by alanine-glyoxylate transaminase / (R)-3-amino-2-methylpropionate-pyruvate transaminase: 117236331; alanine-glyoxylate transaminase / serine-glyoxylate transaminase / serine-pyruvate transaminase: Agxt (117233896).
  Glycine => 5-Aminolevulinate. Succinyl-CoA + Glycine <=> 5-Aminolevulinate + CoA + CO2 (R00830, EC 2.3.1.37). Catalysed by 5-aminolevulinate synthase: Alas (117239175).
  Glycine <=> L-Allothreonine. L-Allothreonine <=> Glycine + Acetaldehyde (R06171, EC 4.1.2.48). Catalysed by threonine aldolase: 117237278.
  L-Threonine => 2-Oxobutanoate. L-Threonine <=> 2-Oxobutanoate + Ammonia (R00996, EC 4.3.1.19). Catalysed by threonine dehydratase: Srr.
  L-Threonine => L-2-Amino-3-oxobutanoic acid. L-Threonine + NAD+ <=> L-2-Amino-3-oxobutanoic acid + NADH + H+ (R01465, EC 1.1.1.103). Catalysed by threonine 3-dehydrogenase: Tdh (117231566).
  L-Serine <=> Hydroxypyruvate. L-Serine + Pyruvate <=> Hydroxypyruvate + L-Alanine (R00585, EC 2.6.1.51). Catalysed by alanine-glyoxylate transaminase / serine-glyoxylate transaminase / serine-pyruvate transaminase: Agxt.
  L-Serine <=> Glycine. L-Serine + Glyoxylate <=> Hydroxypyruvate + Glycine (R00588, EC 2.6.1.45). Catalysed by alanine-glyoxylate transaminase / serine-glyoxylate transaminase / serine-pyruvate transaminase: Agxt.
  L-Serine => L-Cysteine. L-Serine + Hydrogen sulfide <=> L-Cysteine + H2O (R00891, EC 4.2.1.22). Catalysed by cystathionine beta-synthase: Cbs.
  D-Glycerate <=> Hydroxypyruvate. D-Glycerate + NAD+ <=> Hydroxypyruvate + NADH + H+ (R01388, EC 1.1.1.81). Catalysed by glyoxylate/hydroxypyruvate reductase: 117231482, 117241767.
  D-Glycerate <=> Hydroxypyruvate. D-Glycerate + NADP+ <=> Hydroxypyruvate + NADPH + H+ (R01392, EC 1.1.1.79, 1.1.1.81). Catalysed by glyoxylate/hydroxypyruvate reductase: 117231482, 117241767.
  D-Glycerate => 2-Phospho-D-glycerate. D-Glycerate + ATP <=> 2-Phospho-D-glycerate + ADP (R08572, EC 2.7.1.165). Catalysed by glycerate 2-kinase: 117231905, 117242091.
  2-Phospho-D-glycerate <=> 3-Phospho-D-glycerate (R01518, EC 5.4.2.11). Catalysed by 2,3-bisphosphoglycerate-dependent phosphoglycerate mutase: Pglym78 (117230691).

Modules complete in this genome:
  Serine biosynthesis, glycerate-3P => serine (M00020)
  Cysteine biosynthesis, homocysteine + serine => cysteine (M00338)
  Glycine cleavage system (M00621)
